superpathway of geranylgeranyl diphosphate biosynthesis II (via MEP)

Organism: Theobroma cacao
Source: CocoaCyc enzyme list, placed on PMN pathways by enzyme name (computationally predicted pathway/genome database)

Identifier: PWY-5121
Synonyms: GGPP biosynthesis II (plastidic)
Pathway class: Diterpenoid Biosynthesis; Geranylgeranyl Diphosphate Biosynthesis
Sub-pathways: geranylgeranyl diphosphate biosynthesis; trans, trans-farnesyl diphosphate biosynthesis; methylerythritol phosphate pathway I
Evidence in the reference record: computational

Summary (from the reference record of this pathway):
Geranylgeranyl diphosphate (also known as geranylgeranyl pyrophosphate, or GGPP) is a crucial compound involved in the biosynthesis of a number of classes of metabolites and geranylgeranyl diphosphate is also used in posttranslational modifications of proteins (geranylgeranylation) which is important for membrane adhesion as well as the function of some proteins [PMID 11500541, 16183844]. In Arabidopsis, GGPP can be made in the cytosol, via mevalonate (shown in superpathway of geranylgeranyldiphosphate biosynthesis I (via mevalonate)) or in the plastid, via MEP, (depicted in this pathway). The GGPP made in these different locations has different fates. In plants, cytosolic GGPP is mainly used in the geranylgeranylation of proteins [PMID 12427975]. The GGPP synthesized in the plastids is an intermediate in the biosynthesis of essentail compounds such as chlorophylls, carotenoids, tocopherols, plastoquinones, and gibberellins [PMID 12427975], as well as a variety of secondary metabolites. GGPP may be synthesized from (2E,6E)-farnesyl diphosphate either by dedicated enzymes, such as the farnesyltranstransferase of Saccharomyces cerevisiae S288C, or by the action of polyprenyl transferases such as the solanesyl diphosphate synthase from Rhodobacter capsulatus or octaprenyl diphosphate synthase from Escherichia coli K12. It should be noted that the building blocks for (2E,6E)-farnesyl diphosphate are synthesized in different organisms by different pathways. While most eukaryotes and some bacteria use the mevalonate pathway I, most bacteria, as well as green algae utilize the methylerythritol phosphate pathway I (as described in the two superpathways superpathway of geranylgeranyldiphosphate biosynthesis I (via mevalonate) and superpathway of geranylgeranyl diphosphate biosynthesis II (via MEP)).

Reactions in order:
[trans, trans-farnesyl diphosphate biosynthesis]
1. prenyl diphosphate <=> 3-methylbut-3-en-1-yl diphosphate (EC 5.3.3.2; IPPISOM-RXN)
   enzyme: isopentenyl-diphosphate Delta-isomerase, encoded by Thecc.05G194400, Thecc.06G048200
2. prenyl diphosphate + 3-methylbut-3-en-1-yl diphosphate => geranyl diphosphate + diphosphate (EC 2.5.1.1; GPPSYN-RXN)
   enzyme: geranyl diphosphate synthase, encoded by Thecc.06G144700, Thecc.09G296000, Thecc.06G242200, Thecc.01G041700, Thecc.06G144800
3. geranyl diphosphate + 3-methylbut-3-en-1-yl diphosphate => (2E,6E)-farnesyl diphosphate + diphosphate (EC 2.5.1.10; FPPSYN-RXN)
   enzyme: farnesyl diphosphate synthase, encoded by Thecc.07G008100, Thecc.06G242200, Thecc.01G041700
   follows step 1
[geranylgeranyl diphosphate biosynthesis]
4. (2E,6E)-farnesyl diphosphate + 3-methylbut-3-en-1-yl diphosphate => geranylgeranyl diphosphate + diphosphate (EC 2.5.1.29; FARNESYLTRANSTRANSFERASE-RXN)
   enzyme: geranylgeranyl diphosphate synthase, encoded by Thecc.07G140500, Thecc.07G034900, Thecc.01G041700, Thecc.04G116900, Thecc.04G117100, Thecc.04G116800, Thecc.02G053000
[methylerythritol phosphate pathway I]
5. H+ + pyruvate + D-glyceraldehyde 3-phosphate => 1-deoxy-D-xylulose 5-phosphate + CO2 (EC 2.2.1.7; DXS-RXN)
   enzyme: 1-deoxy-D-xylulose-5-phosphate synthase, encoded by Thecc.09G148200, Thecc.01G088500, Thecc.01G088400, Thecc.04G274800, Thecc.09G165600
6. 1-deoxy-D-xylulose 5-phosphate + NADPH + H+ => 2-C-methyl-D-erythritol 4-phosphate + NADP+ (EC 1.1.1.267; DXPREDISOM-RXN)
   enzyme: 1-deoxy-D-xylulose 5-phosphate reductoisomerase, encoded by Thecc.03G012400
7. H+ + 2-C-methyl-D-erythritol 4-phosphate + CTP => 4-(cytidine 5'-diphospho)-2-C-methyl-D-erythritol + diphosphate (EC 2.7.7.60; 2.7.7.60-RXN)
   enzyme: 2-C-methyl-D-erythritol 4-phosphate cytidylyltransferase, encoded by Thecc.06G064100
8. 4-(cytidine 5'-diphospho)-2-C-methyl-D-erythritol + ATP => H+ + 2-phospho-4-(cytidine 5'-diphospho)-2-C-methyl-D-erythritol + ADP (EC 2.7.1.148; 2.7.1.148-RXN)
   enzyme: 4-(cytidine 5'-diphospho)-2-C-methyl-D-erythritol kinase, encoded by Thecc.09G251000
9. 2-phospho-4-(cytidine 5'-diphospho)-2-C-methyl-D-erythritol => 2-C-methyl-D-erythritol-2,4-cyclodiphosphate + CMP (EC 4.6.1.12; RXN0-302)
   enzyme: 2-C-methyl-D-erythritol 2,4-cyclodiphosphate synthase, encoded by Thecc.03G286300
10. 2-C-methyl-D-erythritol-2,4-cyclodiphosphate + a reduced flavodoxin => (E)-4-hydroxy-3-methylbut-2-en-1-yl diphosphate + an oxidized flavodoxin + H2O + H+ (EC 1.17.7.3; RXN-15878)
   no enzyme is linked to this step in the database
11. (E)-4-hydroxy-3-methylbut-2-en-1-yl diphosphate + 2 reduced ferredoxin [iron-sulfur] cluster + 2 H+ => 3-methylbut-3-en-1-yl diphosphate + 2 oxidized ferredoxin [iron-sulfur] cluster + H2O (EC 1.17.7.4; ISPH2-RXN)
   enzyme: isopentenyl-diphosphate:NAD(P)+ oxidoreductase, encoded by Thecc.02G121400
12. (E)-4-hydroxy-3-methylbut-2-en-1-yl diphosphate + 2 reduced ferredoxin [iron-sulfur] cluster + 2 H+ => prenyl diphosphate + 2 oxidized ferredoxin [iron-sulfur] cluster + H2O (EC 1.17.7.4; RXN0-884)
   enzyme: dimethylallyl-diphosphate:NAD(P)+ oxidoreductase, encoded by Thecc.02G121400
   follows step 10

Genes (24): Thecc.05G194400, Thecc.06G048200, Thecc.06G144700, Thecc.09G296000, Thecc.06G242200, Thecc.01G041700, Thecc.06G144800, Thecc.07G008100, Thecc.07G140500, Thecc.07G034900, Thecc.04G116900, Thecc.04G117100, Thecc.04G116800, Thecc.02G053000, Thecc.09G148200, Thecc.01G088500, Thecc.01G088400, Thecc.04G274800, Thecc.09G165600, Thecc.03G012400, Thecc.06G064100, Thecc.09G251000, Thecc.03G286300, Thecc.02G121400
